MapMan bin: Chromatin organisation > nucleosome remodeling > ISWI chromatin remodeling complexes > ISWI-CDM complex > component DDP
Species: Lotus japonicus
Database: MapMan bin assignment (MapMan store resource 543)
Identifier: 12.4.2.2.1
Parent bin: Chromatin organisation > nucleosome remodeling > ISWI chromatin remodeling complexes > ISWI-CDM complex

Genes assigned to this bin (2):
- lotjagi3g1v0481400
- lotjagi3g1v0534700
